Protein lipoylation via endogenous pathway in Coprinopsis cinerea okayama7#130

Class: Protein modification. Proteins placed by automatic annotation (unreviewed entries).

Other members. Genes: CC1G_01675 (A8N2H5)
